Organism: Fulvimarina pelagi HTCC2506. Proteins placed by automatic annotation (unreviewed entries).

Member: magnesium-protoporphyrin IX monomethyl ester (oxidative) cyclase (EC 1.14.13.81). Genes: acsF (FP2506_11772, Q0FYS5)
  Mg-protoporphyrin IX 13-monomethyl ester + 3 NADPH + 3 O2 + 2 H(+) = 3,8-divinyl protochlorophyllide a + 3 NADP(+) + 5 H2O [RHEA:33235]
Member: 3,8-divinyl protochlorophyllide a 8-vinyl-reductase (NADPH) (EC 1.3.1.75). Genes: FP2506_13289 (Q0FXM5)
  protochlorophyllide a + NADP(+) = 3,8-divinyl protochlorophyllide a + NADPH + H(+) [RHEA:48884]

Pathway: chlorophyll biosynthesis (porphyrin-containing compound metabolism) in Fulvimarina pelagi HTCC2506.
